Organism: Paraburkholderia pallida. Proteins placed by automatic annotation (unreviewed entries).

Sub-pathway: heme O from protoheme
Step 1 of 1: heme o synthase (EC 2.5.1.141). Genes: ctaB (E1956_01480, A0A4P7CK03)
  heme b + (2E,6E)-farnesyl diphosphate + H2O = Fe(II)-heme o + diphosphate [RHEA:28070]

Pathway: heme O biosynthesis (porphyrin-containing compound metabolism) in Paraburkholderia pallida.
